UMP biosynthesis via de novo pathway in Psychromonas ingrahamii 37

Class: Pyrimidine metabolism. Proteins placed by automatic annotation (unreviewed entries).

Sub-pathway: (S)-dihydroorotate from bicarbonate
Step 1 of 3: carbamoyl-phosphate synthase (glutamine-hydrolyzing) (EC 6.3.5.5); glutaminase (EC 3.5.1.2). Genes: carA (Ping_0896, A1STC3)
  hydrogencarbonate + L-glutamine + 2 ATP + H2O = carbamoyl phosphate + L-glutamate + 2 ADP + phosphate + 2 H(+) [RHEA:18633]
  L-glutamine + H2O = L-glutamate + NH4(+) [RHEA:15889]
Step 1 of 3: carbamoyl-phosphate synthase (glutamine-hydrolyzing) (EC 6.3.5.5); carbamoyl-phosphate synthase (ammonia) (EC 6.3.4.16). Genes: carB (Ping_0897, A1STC4)
  hydrogencarbonate + L-glutamine + 2 ATP + H2O = carbamoyl phosphate + L-glutamate + 2 ADP + phosphate + 2 H(+) [RHEA:18633]
  hydrogencarbonate + NH4(+) + 2 ATP = carbamoyl phosphate + 2 ADP + phosphate + 2 H(+) [RHEA:18029]

Sub-pathway: UMP from orotate
Step 1 of 2: orotate phosphoribosyltransferase (EC 2.4.2.10). Genes: pyrE (Ping_3478, A1T096)
  orotidine 5'-phosphate + diphosphate = orotate + 5-phospho-alpha-D-ribose 1-diphosphate [RHEA:10380]
